Multi-process regulation > phosphatidylinositol and inositol phosphate system > biosynthesis > inositol phosphate kinase activities > inositol polyphosphate multikinase (IPK2)
Punica granatum, MapMan bin assignment (PLAZA 5.0)

Identifier: 27.5.1.5.2
Parent bin: Multi-process regulation > phosphatidylinositol and inositol phosphate system > biosynthesis > inositol phosphate kinase activities

Genes assigned to this bin (2):
- PGR102G1650
- PGR142G4275
